Lj4g3v1721910 targets
Lotus japonicus, PlantRegMap

Method: promoter scan with the factor's binding motif, no further support

Genes with the motif in their promoter (466):
Lj0g3v0003659, Lj0g3v0006369, Lj0g3v0008219, Lj0g3v0008309, Lj0g3v0009429, Lj0g3v0010819, Lj0g3v0012569, Lj0g3v0015229, Lj0g3v0015259, Lj0g3v0016899, Lj0g3v0017959, Lj0g3v0019609, Lj0g3v0020689, Lj0g3v0022019, Lj0g3v0022679, Lj0g3v0023859, Lj0g3v0024119, Lj0g3v0024219, Lj0g3v0032329, Lj0g3v0035009, Lj0g3v0038429, Lj0g3v0039959, Lj0g3v0041689, Lj0g3v0042119, Lj0g3v0044169,
Lj0g3v0045139, Lj0g3v0046719, Lj0g3v0048719, Lj0g3v0049199, Lj0g3v0049699, Lj0g3v0055849, Lj0g3v0057339, Lj0g3v0060919, Lj0g3v0062399, Lj0g3v0064409, Lj0g3v0064429, Lj0g3v0065519, Lj0g3v0068769, Lj0g3v0068879, Lj0g3v0069709, Lj0g3v0072679, Lj0g3v0072689, Lj0g3v0073649, Lj0g3v0074479, Lj0g3v0080059, Lj0g3v0080589, Lj0g3v0081539, Lj0g3v0083009, Lj0g3v0084739, Lj0g3v0086029,
Lj0g3v0087379, Lj0g3v0087389, Lj0g3v0089129, Lj0g3v0089539, Lj0g3v0094749, Lj0g3v0097079, Lj0g3v0097619, Lj0g3v0104459, Lj0g3v0106339, Lj0g3v0107119, Lj0g3v0109369, Lj0g3v0112659, Lj0g3v0112999, Lj0g3v0117159, Lj0g3v0118039, Lj0g3v0125779, Lj0g3v0126539, Lj0g3v0127579, Lj0g3v0128709, Lj0g3v0131259, Lj0g3v0134429, Lj0g3v0137909, Lj0g3v0138349, Lj0g3v0139299, Lj0g3v0140199,
Lj0g3v0143049, Lj0g3v0144009, Lj0g3v0144719, Lj0g3v0144899, Lj0g3v0147749, Lj0g3v0150679, Lj0g3v0154319, Lj0g3v0156129, Lj0g3v0158029, Lj0g3v0158159, Lj0g3v0158729, Lj0g3v0160019, Lj0g3v0162209, Lj0g3v0163979, Lj0g3v0167829, Lj0g3v0167839, Lj0g3v0168339, Lj0g3v0169069, Lj0g3v0171969, Lj0g3v0176349, Lj0g3v0177689, Lj0g3v0180929, Lj0g3v0184309, Lj0g3v0189689, Lj0g3v0190959,
Lj0g3v0191549, Lj0g3v0192019, Lj0g3v0192029, Lj0g3v0193609, Lj0g3v0195069, Lj0g3v0196279, Lj0g3v0199599, Lj0g3v0200949, Lj0g3v0201799, Lj0g3v0203939, Lj0g3v0203949, Lj0g3v0208059, Lj0g3v0213719, Lj0g3v0218999, Lj0g3v0219459, Lj0g3v0223269, Lj0g3v0223829, Lj0g3v0226359, Lj0g3v0226539, Lj0g3v0226679, Lj0g3v0229939, Lj0g3v0230759, Lj0g3v0233309, Lj0g3v0235229, Lj0g3v0239509,
Lj0g3v0245059, Lj0g3v0247009, Lj0g3v0247139, Lj0g3v0247469, Lj0g3v0247929, Lj0g3v0250459, Lj0g3v0251319, Lj0g3v0254939, Lj0g3v0256909, Lj0g3v0257459, Lj0g3v0257529, Lj0g3v0260379, Lj0g3v0264879, Lj0g3v0264929, Lj0g3v0264939, Lj0g3v0266569, Lj0g3v0266579, Lj0g3v0272049, Lj0g3v0275979, Lj0g3v0276709, Lj0g3v0276969, Lj0g3v0276979, Lj0g3v0278319, Lj0g3v0278669, Lj0g3v0279539,
Lj0g3v0279549, Lj0g3v0280089, Lj0g3v0283369, Lj0g3v0283379, Lj0g3v0283489, Lj0g3v0288539, Lj0g3v0288549, Lj1g3v0244600, Lj1g3v0249940, Lj1g3v0453330, Lj1g3v0605160, Lj1g3v0606190, Lj1g3v0764260, Lj1g3v0764270, Lj1g3v0775630, Lj1g3v0786160, Lj1g3v0898780, Lj1g3v0968910, Lj1g3v0984250, Lj1g3v1032200, Lj1g3v1079720, Lj1g3v1091210, Lj1g3v1134010, Lj1g3v1182040, Lj1g3v1182050,
Lj1g3v1183410, Lj1g3v1289190, Lj1g3v1341640, Lj1g3v1357840, Lj1g3v1386630, Lj1g3v1560150, Lj1g3v1560160, Lj1g3v1638610, Lj1g3v1744590, Lj1g3v1785950, Lj1g3v1787670, Lj1g3v1787910, Lj1g3v1821010, Lj1g3v2128340, Lj1g3v2140830, Lj1g3v2172870, Lj1g3v2280650, Lj1g3v2294880, Lj1g3v2294890, Lj1g3v2581150, Lj1g3v2611540, Lj1g3v2625960, Lj1g3v2626060, Lj1g3v2628710, Lj1g3v2738190,
Lj1g3v3024040, Lj1g3v3116570, Lj1g3v3356560, Lj1g3v3356580, Lj1g3v3370940, Lj1g3v3405570, Lj1g3v3438980, Lj1g3v3642180, Lj1g3v3646550, Lj1g3v3740590, Lj1g3v3789390, Lj1g3v3834030, Lj1g3v3892280, Lj1g3v3944830, Lj1g3v3944880, Lj1g3v3944890, Lj1g3v4093340, Lj1g3v4093350, Lj1g3v4107130, Lj1g3v4226800, Lj1g3v4515430, Lj1g3v4578490, Lj1g3v4578590, Lj1g3v4578870, Lj1g3v4579500,
Lj1g3v4693020, Lj1g3v4714080, Lj1g3v4752940, Lj1g3v4764320, Lj1g3v4764860, Lj1g3v4765060, Lj1g3v4793990, Lj1g3v4806320, Lj1g3v4820050, Lj1g3v4830150, Lj1g3v4830160, Lj1g3v4830220, Lj1g3v4875820, Lj1g3v5034570, Lj2g3v0025920, Lj2g3v0227130, Lj2g3v0276580, Lj2g3v0276590, Lj2g3v0303340, Lj2g3v0463780, Lj2g3v0533560, Lj2g3v0620910, Lj2g3v0621640, Lj2g3v0621830, Lj2g3v0766620,
Lj2g3v0777390, Lj2g3v0777420, Lj2g3v0932860, Lj2g3v1019700, Lj2g3v1020050, Lj2g3v1022440, Lj2g3v1195260, Lj2g3v1195270, Lj2g3v1195300, Lj2g3v1277410, Lj2g3v1337700, Lj2g3v1351580, Lj2g3v1366000, Lj2g3v1415160, Lj2g3v1548420, Lj2g3v1549580, Lj2g3v1589610, Lj2g3v1880810, Lj2g3v2001530, Lj2g3v2082320, Lj2g3v2171890, Lj2g3v2171900, Lj2g3v2411380, Lj2g3v2537500, Lj2g3v2585500,
Lj2g3v2661830, Lj2g3v2889790, Lj2g3v3086510, Lj2g3v3106140, Lj2g3v3109510, Lj2g3v3339450, Lj3g3v0012330, Lj3g3v0421660, Lj3g3v0429240, Lj3g3v0429540, Lj3g3v0429570, Lj3g3v0461800, Lj3g3v0478200, Lj3g3v0488340, Lj3g3v0602620, Lj3g3v0602630, Lj3g3v0730120, Lj3g3v0938070, Lj3g3v0938080, Lj3g3v0938210, Lj3g3v0948830, Lj3g3v0965850, Lj3g3v0966190, Lj3g3v1011020, Lj3g3v1011030,
Lj3g3v1146050, Lj3g3v1149130, Lj3g3v1149140, Lj3g3v1238830, Lj3g3v1770710, Lj3g3v1789230, Lj3g3v1931850, Lj3g3v2027490, Lj3g3v2172650, Lj3g3v2188190, Lj3g3v2316690, Lj3g3v2316700, Lj3g3v2318000, Lj3g3v2320570, Lj3g3v2576560, Lj3g3v2576700, Lj3g3v2576740, Lj3g3v2809280, Lj3g3v2809750, Lj3g3v2825310, Lj3g3v2888590, Lj3g3v2888600, Lj3g3v2986090, Lj3g3v2987120, Lj3g3v2995750,
Lj3g3v3026820, Lj3g3v3085720, Lj3g3v3085970, Lj3g3v3188600, Lj3g3v3211090, Lj3g3v3337480, Lj3g3v3639460, Lj3g3v3668700, Lj3g3v3688840, Lj3g3v3751970, Lj4g3v0095140, Lj4g3v0095150, Lj4g3v0119700, Lj4g3v0153970, Lj4g3v0189710, Lj4g3v0189720, Lj4g3v0281130, Lj4g3v0286230, Lj4g3v0338010, Lj4g3v0408320, Lj4g3v0408330, Lj4g3v0473150, Lj4g3v0485470, Lj4g3v0506910, Lj4g3v0510280,
Lj4g3v0654430, Lj4g3v0669490, Lj4g3v0669500, Lj4g3v0669620, Lj4g3v0669630, Lj4g3v0684180, Lj4g3v0843170, Lj4g3v0843240, Lj4g3v0877610, Lj4g3v0962290, Lj4g3v1091710, Lj4g3v1092840, Lj4g3v1189720, Lj4g3v1217180, Lj4g3v1316290, Lj4g3v1316300, Lj4g3v1327770, Lj4g3v1329560, Lj4g3v1333670, Lj4g3v1440790, Lj4g3v1833570, Lj4g3v1833580, Lj4g3v1881040, Lj4g3v1881720, Lj4g3v1893110,
Lj4g3v1896550, Lj4g3v1932040, Lj4g3v1932050, Lj4g3v1932090, Lj4g3v1932110, Lj4g3v2093820, Lj4g3v2120490, Lj4g3v2120530, Lj4g3v2121650, Lj4g3v2121740, Lj4g3v2140010, Lj4g3v2253550, Lj4g3v2313550, Lj4g3v2376180, Lj4g3v2376190, Lj4g3v2401110, Lj4g3v2412630, Lj4g3v2581420, Lj4g3v2593500, Lj4g3v2603910, Lj4g3v2604670, Lj4g3v2618450, Lj4g3v2917620, Lj4g3v3002470, Lj4g3v3004160,
Lj5g3v0087390, Lj5g3v0104730, Lj5g3v0107110, Lj5g3v0238160, Lj5g3v0290710, Lj5g3v0466030, Lj5g3v0508070, Lj5g3v0527610, Lj5g3v0527620, Lj5g3v0529090, Lj5g3v0539520, Lj5g3v0615150, Lj5g3v0616240, Lj5g3v0711010, Lj5g3v0845660, Lj5g3v0921110, Lj5g3v0921140, Lj5g3v0931420, Lj5g3v0931460, Lj5g3v0931470, Lj5g3v1015850, Lj5g3v1129670, Lj5g3v1201270, Lj5g3v1202290, Lj5g3v1206670,
Lj5g3v1278130, Lj5g3v1452270, Lj5g3v1533450, Lj5g3v1681490, Lj5g3v1774560, Lj5g3v1886260, Lj5g3v2027180, Lj5g3v2060670, Lj5g3v2113590, Lj5g3v2133750, Lj5g3v2151490, Lj5g3v2220280, Lj5g3v2240770, Lj5g3v2258430, Lj6g3v0028870, Lj6g3v0098500, Lj6g3v0291980, Lj6g3v0292000, Lj6g3v0521640, Lj6g3v0753240, Lj6g3v0757860, Lj6g3v0773900, Lj6g3v0815770, Lj6g3v0857940, Lj6g3v0919930,
Lj6g3v0925600, Lj6g3v1007910, Lj6g3v1008020, Lj6g3v1077540, Lj6g3v1078690, Lj6g3v1091170, Lj6g3v1104920, Lj6g3v1371790, Lj6g3v1382270, Lj6g3v1753020, Lj6g3v1887600, Lj6g3v2082590, Lj6g3v2130010, Lj6g3v2204820, Lj6g3v2218870, Lj6g3v2275250
